A KEGG organism pathway
Organism: Basilea psittacipulmonis (Prokaryotes > Bacteria > Betaproteobacteria > Basilea)
Projected from a reference pathway through KEGG orthologs, so not all of it need apply to this organism.

Genes:
  IX83_07975: hypothetical protein [K03685; EC 3.1.26.3]
  IX83_07355: oligoribonuclease [K13288; EC 3.1.-.-]

The pathway described above: Ribosome biogenesis in eukaryotes - Basilea psittacipulmonis
KEGG pathway bpsi03008
Class: Genetic Information Processing > Translation
